Homologous recombination - Paulownia witches'-broom phytoplasma
KEGG pathway pwp03440
Organism: Paulownia witches'-broom phytoplasma (Prokaryotes > Bacteria > Mycoplasmatota > Phytoplasma)
Projected from a reference pathway through KEGG orthologs, so not all of it need apply to this organism.
Class: Genetic Information Processing > Replication and repair

[Genes]
* HGD80_02395: single-stranded DNA-binding protein [K03111]
* HGD80_02685: single-stranded DNA-binding protein [K03111]
* HGD80_03150: single-stranded DNA-binding protein [K03111]
* HGD80_03325: single-stranded DNA-binding protein [K03111]
* HGD80_03370: single-stranded DNA-binding protein [K03111]
* HGD80_03880: single-stranded DNA-binding protein [K03111]
* HGD80_01630: DNA polymerase III subunit alpha [K02337; EC 2.7.7.7]
* HGD80_00765: PolC-type DNA polymerase III [K03763; EC 2.7.7.7]
* HGD80_03565: DNA polymerase III subunit beta [K02338; EC 2.7.7.7]
* dnaX (HGD80_01760): DNA polymerase III subunit gamma/tau [K02343; EC 2.7.7.7]
* holA (HGD80_03295): DNA polymerase III subunit delta [K02340; EC 2.7.7.7]
* HGD80_00110: DNA polymerase III subunit delta' [K02341; EC 2.7.7.7]
* priA (HGD80_04285): primosomal protein N' [K04066; EC 5.6.2.4]
